A KEGG organism pathway
Organism: Streptomyces coralus (Prokaryotes > Bacteria > Actinomycetota > Streptomyces)
The steps and any description are KEGG's general ones. This genome's genes are matched to them by orthology.

[Reactions]
  UDP-N-acetyl-alpha-D-glucosamine => UDP-N-acetyl-3-(1-carboxyvinyl)-D-glucosamine. Phosphoenolpyruvate + UDP-N-acetyl-alpha-D-glucosamine <=> UDP-N-acetyl-3-(1-carboxyvinyl)-D-glucosamine + Orthophosphate (R00660, EC 2.5.1.7). Catalysed by UDP-N-acetylglucosamine 1-carboxyvinyltransferase: QU709_09540, murA (QU709_26270).
  UDP-N-acetyl-3-(1-carboxyvinyl)-D-glucosamine => UDP-N-acetylmuramate. UDP-N-acetylmuramate + NAD+ <=> UDP-N-acetyl-3-(1-carboxyvinyl)-D-glucosamine + NADH + H+ (R03191, EC 1.3.1.98). Catalysed by UDP-N-acetylmuramate dehydrogenase: QU709_16730.
  UDP-N-acetylmuramate => UDP-N-acetylmuramoyl-L-alanine. ATP + UDP-N-acetylmuramate + L-Alanine <=> ADP + Orthophosphate + UDP-N-acetylmuramoyl-L-alanine (R03193, EC 6.3.2.8). Catalysed by UDP-N-acetylmuramate--alanine ligase: murC (QU709_09170).
  UDP-N-acetylmuramoyl-L-alanine => UDP-N-acetylmuramoyl-L-alanyl-D-glutamate. ATP + UDP-N-acetylmuramoyl-L-alanine + D-Glutamate <=> ADP + Orthophosphate + UDP-N-acetylmuramoyl-L-alanyl-D-glutamate (R02783, EC 6.3.2.9). Catalysed by UDP-N-acetylmuramoylalanine--D-glutamate ligase: murD (QU709_32355).
  UDP-N-acetylmuramoyl-L-alanyl-gamma-D-glutamyl-L-lysine + D-Alanyl-D-alanine => UDPMurNAc(oyl-L-Ala-D-gamma-Glu-L-Lys-D-Ala-D-Ala). ATP + UDP-N-acetylmuramoyl-L-alanyl-gamma-D-glutamyl-L-lysine + D-Alanyl-D-alanine <=> ADP + Orthophosphate + UDPMurNAc(oyl-L-Ala-D-gamma-Glu-L-Lys-D-Ala-D-Ala) (R04573, EC 6.3.2.10). Catalysed by UDP-N-acetylmuramoyl-tripeptide--D-alanyl-D-alanine ligase: murF (QU709_32345), murF (QU709_45495).
  UDPMurNAc(oyl-L-Ala-D-gamma-Glu-L-Lys-D-Ala-D-Ala) + di-trans,poly-cis-Undecaprenyl phosphate => MurAc(oyl-L-Ala-D-gamma-Glu-L-Lys-D-Ala-D-Ala)-diphospho-undecaprenol. UDPMurNAc(oyl-L-Ala-D-gamma-Glu-L-Lys-D-Ala-D-Ala) + di-trans,poly-cis-Undecaprenyl phosphate <=> UMP + MurAc(oyl-L-Ala-D-gamma-Glu-L-Lys-D-Ala-D-Ala)-diphospho-undecaprenol (R05629, EC 2.7.8.13). Catalysed by phospho-N-acetylmuramoyl-pentapeptide-transferase: mraY (QU709_32350).
  MurAc(oyl-L-Ala-D-gamma-Glu-L-Lys-D-Ala-D-Ala)-diphospho-undecaprenol => Undecaprenyl-diphospho-N-acetylmuramoyl-(N-acetylglucosamine)-L-alanyl-gamma-D-glutamyl-L-lysyl-D-alanyl-D-alanine. MurAc(oyl-L-Ala-D-gamma-Glu-L-Lys-D-Ala-D-Ala)-diphospho-undecaprenol + UDP-N-acetyl-alpha-D-glucosamine <=> Undecaprenyl-diphospho-N-acetylmuramoyl-(N-acetylglucosamine)-L-alanyl-gamma-D-glutamyl-L-lysyl-D-alanyl-D-alanine + UDP (R05662, EC 2.4.1.227). Catalysed by UDP-N-acetylglucosamine--N-acetylmuramyl-(pentapeptide) pyrophosphoryl-undecaprenol N-acetylglucosamine transferase: murG (QU709_32365).
  Undecaprenyl-diphospho-N-acetylmuramoyl-(N-acetylglucosamine)-L-alanyl-gamma-D-glutamyl-L-lysyl-D-alanyl-D-alanine => Undecaprenyl-diphospho-N-acetylmuramoyl-(N-acetylglucosamine)-L-alanyl-D-isoglutaminyl-L-lysyl-D-alanyl-D-alanine. ATP + Undecaprenyl-diphospho-N-acetylmuramoyl-(N-acetylglucosamine)-L-alanyl-gamma-D-glutamyl-L-lysyl-D-alanyl-D-alanine + Ammonia <=> ADP + Orthophosphate + Undecaprenyl-diphospho-N-acetylmuramoyl-(N-acetylglucosamine)-L-alanyl-D-isoglutaminyl-L-lysyl-D-alanyl-D-alanine (R05030, EC 6.3.5.13). Catalysed by lipid II isoglutaminyl synthase (glutamine-hydrolysing): QU709_37840; lipid II isoglutaminyl synthase (glutamine-hydrolysing): QU709_37845.
  UDP-N-acetylmuramoyl-L-alanyl-D-glutamate => UDP-N-acetylmuramoyl-L-alanyl-gamma-D-glutamyl-meso-2,6-diaminopimelate. ATP + UDP-N-acetylmuramoyl-L-alanyl-D-glutamate + meso-2,6-Diaminoheptanedioate <=> ADP + Orthophosphate + UDP-N-acetylmuramoyl-L-alanyl-gamma-D-glutamyl-meso-2,6-diaminopimelate (R02788, EC 6.3.2.13). Catalysed by UDP-N-acetylmuramoyl-L-alanyl-D-glutamate--2,6-diaminopimelate ligase: QU709_32340.
  UDP-N-acetylmuramoyl-L-alanyl-gamma-D-glutamyl-meso-2,6-diaminopimelate + D-Alanyl-D-alanine => UDP-N-acetylmuramoyl-L-alanyl-D-glutamyl-6-carboxy-L-lysyl-D-alanyl-D-alanine. ATP + UDP-N-acetylmuramoyl-L-alanyl-gamma-D-glutamyl-meso-2,6-diaminopimelate + D-Alanyl-D-alanine <=> ADP + Orthophosphate + UDP-N-acetylmuramoyl-L-alanyl-D-glutamyl-6-carboxy-L-lysyl-D-alanyl-D-alanine (R04617, EC 6.3.2.10). Catalysed by UDP-N-acetylmuramoyl-tripeptide--D-alanyl-D-alanine ligase: murF.
  UDP-N-acetylmuramoyl-L-alanyl-D-glutamyl-6-carboxy-L-lysyl-D-alanyl-D-alanine + di-trans,poly-cis-Undecaprenyl phosphate => Undecaprenyl-diphospho-N-acetylmuramoyl-L-alanyl-D-glutamyl-meso-2,6-diaminopimeloyl-D-alanyl-D-alanine. UDP-N-acetylmuramoyl-L-alanyl-D-glutamyl-6-carboxy-L-lysyl-D-alanyl-D-alanine + di-trans,poly-cis-Undecaprenyl phosphate <=> UMP + Undecaprenyl-diphospho-N-acetylmuramoyl-L-alanyl-D-glutamyl-meso-2,6-diaminopimeloyl-D-alanyl-D-alanine (R05630, EC 2.7.8.13). Catalysed by phospho-N-acetylmuramoyl-pentapeptide-transferase: mraY.
  Undecaprenyl-diphospho-N-acetylmuramoyl-L-alanyl-D-glutamyl-meso-2,6-diaminopimeloyl-D-alanyl-D-alanine => Undecaprenyl-diphospho-N-acetylmuramoyl-(N-acetylglucosamine)-L-alanyl-D-glutamyl-meso-2,6-diaminopimeloyl-D-alanyl-D-alanine. Undecaprenyl-diphospho-N-acetylmuramoyl-L-alanyl-D-glutamyl-meso-2,6-diaminopimeloyl-D-alanyl-D-alanine + UDP-N-acetyl-alpha-D-glucosamine <=> Undecaprenyl-diphospho-N-acetylmuramoyl-(N-acetylglucosamine)-L-alanyl-D-glutamyl-meso-2,6-diaminopimeloyl-D-alanyl-D-alanine + UDP (R05032, EC 2.4.1.227). Catalysed by UDP-N-acetylglucosamine--N-acetylmuramyl-(pentapeptide) pyrophosphoryl-undecaprenol N-acetylglucosamine transferase: murG.
  UDP-N-acetyl-3-(1-carboxyvinyl)-D-glucosamine => UDP-N-acetylmuramate. UDP-N-acetylmuramate + NADP+ <=> UDP-N-acetyl-3-(1-carboxyvinyl)-D-glucosamine + NADPH + H+ (R03192, EC 1.3.1.98). Catalysed by UDP-N-acetylmuramate dehydrogenase: QU709_16730.
  D-Alanine <=> D-Alanyl-D-alanine. ATP + 2 D-Alanine <=> ADP + Orthophosphate + D-Alanyl-D-alanine (R01150, EC 6.3.2.4). Catalysed by D-alanine-D-alanine ligase: QU709_11470.
  trans,trans-Farnesyl diphosphate => di-trans,poly-cis-Undecaprenyl diphosphate. trans,trans-Farnesyl diphosphate + 8 Isopentenyl diphosphate <=> di-trans,poly-cis-Undecaprenyl diphosphate + 8 Diphosphate (R06447, EC 2.5.1.31). Catalysed by undecaprenyl diphosphate synthase: QU709_28965.
  di-trans,poly-cis-Undecaprenyl diphosphate => di-trans,poly-cis-Undecaprenyl phosphate. di-trans,poly-cis-Undecaprenyl diphosphate + H2O <=> di-trans,poly-cis-Undecaprenyl phosphate + Orthophosphate (R05627, EC 3.6.1.27). Catalysed by undecaprenyl-diphosphatase: QU709_37130, QU709_41695; undecaprenyl-diphosphatase: QU709_22565.

[Other genes on the map]
  QU709_14400: transglycosylase domain-containing protein [K05366; EC 2.4.99.28, 3.4.16.4]
  QU709_12935: FtsW/RodA/SpoVE family cell cycle protein [K03588; EC 2.4.99.28]
  QU709_20875: FtsW/RodA/SpoVE family cell cycle protein [K03588; EC 2.4.99.28]
  ftsW (QU709_32360): putative lipid II flippase FtsW [K03588; EC 2.4.99.28]
  rodA (QU709_28305): rod shape-determining protein RodA [K05837; EC 2.4.99.28]
  mrdA (QU709_28300): penicillin-binding protein 2 [K05515; EC 3.4.16.4]
  QU709_32335: penicillin-binding protein 2 [K03587; EC 3.4.16.4]
  QU709_12940: penicillin-binding transpeptidase domain-containing protein [K05364]
  QU709_20880: penicillin-binding transpeptidase domain-containing protein [K05364]
  QU709_33800: penicillin-binding transpeptidase domain-containing protein [K05364]
  QU709_15605: DUF5136 domain-containing protein [K07258; EC 3.4.16.4]
  QU709_20685: D-alanyl-D-alanine carboxypeptidase [K07258; EC 3.4.16.4]
  QU709_24310: D-alanyl-D-alanine carboxypeptidase [K07258; EC 3.4.16.4]
  QU709_41740: serine hydrolase [K07258; EC 3.4.16.4]
  dacB (QU709_18210): D-alanyl-D-alanine carboxypeptidase/D-alanyl-D-alanine-endopeptidase [K07259; EC 3.4.16.4, 3.4.21.-]
  QU709_40335: M15 family metallopeptidase [K07260; EC 3.4.17.14]

The pathway described above: Peptidoglycan biosynthesis - Streptomyces coralus
KEGG pathway scoa00550
Class: Metabolism > Glycan biosynthesis and metabolism
